One subsystem of 1858794.9 (emmamglass/ProbioticsAndWomensHealth), a genome-scale metabolic model of Mycobacterium talmoniae: 30 reactions and 19 genes.
The model file names no subsystems; reactions are grouped by the subsystem or pathway that their identifiers have in BiGG, VMH, KEGG or MetaCyc, so a group may be only a fragment of its pathway.
Identifiers like mir:OCQ_50400 are KEGG genes, often of other species, which seem to stand in for this genome's matching genes.

1. Trichloroethanol:NAD+ oxidoreductase, EC 1.1.1.1
   Chloral hydrate + NADH + H+ <-> Trichloroethanol + H2O + NAD  (cytosol)
   Genes: mir:OCQ_50400 or mdx:BTO20_12475 or mmal:CKJ54_12165 or mxe:MYXE_06840 or mthn:4412656_03991 or ene:ENT_01630 or mmin:MMIN_00990 or alo:CRK58325 or zpr:ZPR_1705 or mnv:MNVI_18990 or lfu:HR49_11570 or tuz:TUZN_2066 or bts:Btus_1061 or rpb:RPB_1148 or rpy:Y013_06250

2. glutathione-S-transferase, EC 2.5.1.18
   2,3-Epoxyaflatoxin B1 + GSH <-> Aflatoxin B1exo-8,9-epoxide-GSH  (cytosol)
   Genes: syw:SYNW0931

3. 1,1-Dichloroethylene-Epoxide:Glutathione S-(Chloroepoxyethyl)Transferase [2-(S-Glutathionyl)Acetyl-Chloride-Forming], EC 2.5.1.18
   2,2-Dichlorooxirane + GSH <-> 2-(S-Glutathionyl)acetyl chloride + H+ + Cl-  (cytosol)
   Genes: syw:SYNW0931

4. Trichloroethene:Glutathione S-(1,2-Dichlorovinyl)Transferase, EC 2.5.1.18
   TCE + GSH <-> DCVG + H+ + Cl-  (cytosol)
   Genes: syw:SYNW0931

5. 2-(S-Glutathionyl)Acetyl-Chloride:Glutathione 2-(S-Glutathionyl)Acetyltransferase, EC 2.5.1.18
   GSH + 2-(S-Glutathionyl)acetyl chloride <-> 2-(S-Glutathionyl)acetyl glutathione + H+ + Cl-  (cytosol)
   Genes: syw:SYNW0931

6. Chloroacetyl-Chloride:Glutathione S-Chloroacetyltransferase, EC 2.5.1.18
   Chloroacetyl chloride + GSH <-> S-(2-Chloroacetyl)glutathione + H+ + Cl-  (cytosol)
   Genes: syw:SYNW0931

7. 1-Nitro-5-Hydroxy-6-Glutathionyl-5,6-Dihydronaphthalene Glutathione-Lyase (Epoxide-Forming), EC 2.5.1.18
   1-Nitronaphthalene-5,6-oxide + GSH <-> 1-Nitro-5-hydroxy-6-glutathionyl-5,6-dihydronaphthalene  (cytosol)
   Genes: syw:SYNW0931

8. 1-Nitro-7-Hydroxy-8-Glutathionyl-7,8-Dihydronaphthalene Glutathione-Lyase (Epoxide-Forming), EC 2.5.1.18
   1-Nitronaphthalene-7,8-oxide + GSH <-> 1-Nitro-7-hydroxy-8-glutathionyl-7,8-dihydronaphthalene  (cytosol)
   Genes: syw:SYNW0931

9. 2,3-Dihydro-2-S-Glutathionyl-3-Hydroxy Bromobenzene Glutathione-Lyase (Epoxide-Forming), EC 2.5.1.18
   Bromobenzene-2,3-oxide + GSH <-> 2,3-Dihydro-2-S-glutathionyl-3-hydroxy bromobenzene  (cytosol)
   Genes: syw:SYNW0931

10. (1S)-Hydroxy-(2S)-Glutathionyl-1,2-Dihydronaphthalene Glutathione-Lyase (Epoxide-Forming), EC 2.5.1.18
   (1S,2R)-Naphthalene epoxide + GSH <-> (1S)-Hydroxy-(2S)-glutathionyl-1,2-dihydronaphthalene  (cytosol)
   Genes: syw:SYNW0931

11. S-(2,2-Dichloro-1-Hydroxy)Ethyl-Glutathione 2,2-Dichloroacetaldehyde-Lyase (Glutathione-Forming), EC 2.5.1.18
   2,2-Dichloroacetaldehyde + GSH <-> S-(2,2-Dichloro-1-hydroxy)ethyl glutathione  (cytosol)
   Genes: syw:SYNW0931

12. 4,5-Dihydro-4-Hydroxy-5-S-Glutathionyl-Benzo[A]Pyrene Glutathione-Lyase (Epoxide-Forming), EC 2.5.1.18
   Benzo[a]pyrene-4,5-oxide + GSH <-> 4,5-Dihydro-4-hydroxy-5-S-glutathionyl-benzo[a]pyrene  (cytosol)
   Genes: syw:SYNW0931

13. 2-Bromoacetaldehyde:Glutathione S-(Formylmethyl)Transferase, EC 2.5.1.18
   2-Bromoacetaldehyde + GSH <-> HBr + S-(Formylmethyl)glutathione + H+  (cytosol)
   Genes: syw:SYNW0931

14. 1,2-Dibromoethane:Glutathione Ethylenetransferase, EC 2.5.1.18
   1,2-Dibromoethane + GSH <-> Glutathione episulfonium ion + H+ + 2 HBr  (cytosol)
   Genes: syw:SYNW0931

15. (1R)-Glutathionyl-(2R)-Hydroxy-1,2-Dihydronaphthalene Glutathione-Lyase (Epoxide-Forming), EC 2.5.1.18
   GSH + (1S,2R)-Naphthalene epoxide <-> (1R)-Glutathionyl-(2R)-hydroxy-1,2-dihydronaphthalene  (cytosol)
   Genes: syw:SYNW0931

16. 3,4-Dihydro-3-Hydroxy-4-S-Glutathionyl Bromobenzene Glutathione-Lyase (Epoxide-Forming), EC 2.5.1.18
   Bromobenzene-3,4-oxide + GSH <-> 3,4-Dihydro-3-hydroxy-4-S-glutathionyl bromobenzene  (cytosol)
   Genes: syw:SYNW0931

17. 1-Nitro-5-Glutathionyl-6-Hydroxy-5,6-Dihydronaphthalene Glutathione-Lyase (Epoxide-Forming), EC 2.5.1.18
   GSH + 1-Nitronaphthalene-5,6-oxide <-> 1-Nitro-5-glutathionyl-6-hydroxy-5,6-dihydronaphthalene  (cytosol)
   Genes: syw:SYNW0931

18. (1R)-Hydroxy-(2R)-Glutathionyl-1,2-Dihydronaphthalene Glutathione-Lyase (Epoxide-Forming), EC 2.5.1.18
   (1R,2S)-Naphthalene epoxide + GSH <-> (1R)-Hydroxy-(2R)-glutathionyl-1,2-dihydronaphthalene  (cytosol)
   Genes: syw:SYNW0931

19. 1-Nitro-7-Glutathionyl-8-Hydroxy-7,8-Dihydronaphthalene Glutathione-Lyase (Epoxide-Forming), EC 2.5.1.18
   GSH + 1-Nitronaphthalene-7,8-oxide <-> 1-Nitro-7-glutathionyl-8-hydroxy-7,8-dihydronaphthalene  (cytosol)
   Genes: syw:SYNW0931

20. carbonyl reductase, EC 1.1.1.146, 1.1.1.184, 1.3.1.20
   NNK (carcinogen) + NADPH + H+ <-> 4-(Methylnitrosamino)-1-(3-pyridyl)-1-butanol + NADP  (cytosol)
   Genes: cfus:CYFUS_001424

21. bromobenzene-3,4-oxide hydrolase, EC 3.3.2.9
   H2O + Bromobenzene-3,4-oxide <-> Bromobenzene-3,4-dihydrodiol  (cytosol)
   Genes: fal:FRAAL3740 or bcl:ABC1387

22. (1R,2S)-naphthalene 1,2-oxide hydrolase, EC 3.3.2.9
   H2O + (1R,2S)-Naphthalene epoxide <-> trans-1,2-Dihydronaphthalene-1,2-diol  (cytosol)
   Genes: fal:FRAAL3740 or bcl:ABC1387

23. epoxide hydrolase, EC 3.3.2.9
   H2O + 2,3-Epoxyaflatoxin B1 <-> Aflatoxin B1 diol  (cytosol)
   Genes: fal:FRAAL3740 or bcl:ABC1387

24. microsomal epoxide hydrolase, EC 3.3.2.9
   1a,11b-Dihydro-4,9-dimethylbenz[a]anthra[3,4-b]oxirene + H2O <-> trans-3,4-Dihydro-3,4-dihydroxy-7,12-dimethylbenz[a]anthracene  (cytosol)
   Genes: fal:FRAAL3740 or bcl:ABC1387

25. (1S,2R)-naphthalene 1,2-oxide hydrolase, EC 3.3.2.9
   H2O + (1S,2R)-Naphthalene epoxide <-> 1,2-Dihydronaphthalene-1,2-diol  (cytosol)
   Genes: fal:FRAAL3740 or bcl:ABC1387

26. benzo[a]pyrene-7,8-oxide hydrolase, EC 3.3.2.9
   Benzo[a]pyrene-7,8-oxide + H2O <-> Benzo[a]pyrene-cis-7,8-dihydrodiol  (cytosol)
   Genes: fal:FRAAL3740 or bcl:ABC1387

27. 7,8-dihydro-7-hydroxy-8-S-glutathionyl-benzo[a]pyrene hydrolase, EC 2.5.1.18
   Benzo[a]pyrene-cis-7,8-dihydrodiol + GSH <-> 7,8-Dihydro-7-hydroxy-8-S-glutathionyl-benzo[a]pyrene + H2O  (cytosol)
   Genes: syw:SYNW0931

28. 1-nitronaphthalene-5,6-oxide hydrolase, EC 3.3.2.9
   H2O + 1-Nitronaphthalene-5,6-oxide <-> 1,2-Dihydro-5-nitro-1,2-naphthalenediol  (cytosol)
   Genes: fal:FRAAL3740 or bcl:ABC1387

29. microsomal epoxide hydrolase, EC 3.3.2.9
   7,12-Dimethylbenz[a]anthracene 5,6-oxide + H2O <-> trans-5,6-Dihydro-5,6-dihydroxy-7,12-dimethylbenz[a]anthracene  (cytosol)
   Genes: fal:FRAAL3740 or bcl:ABC1387

30. bromobenzene-2,3-oxide hydrolase, EC 3.3.2.9
   H2O + Bromobenzene-2,3-oxide <-> Bromobenzene-2,3-dihydrodiol  (cytosol)
   Genes: fal:FRAAL3740 or bcl:ABC1387

Subsystem: Metabolism of xenobiotics by cytochrome P450